# Fructose and mannose metabolism - Ralstonia wenshanensis
KEGG pathway rwe00051
Organism: Ralstonia wenshanensis (Prokaryotes > Bacteria > Betaproteobacteria > Ralstonia)
Projected from a reference pathway through KEGG orthologs, so not all of it need apply to this organism.
Only part of this genome's gene assignments is listed here.
Class: Metabolism > Carbohydrate metabolism

Reactions:
* D-Mannose 6-phosphate <=> D-Mannose 1-phosphate (R01818, EC 5.4.2.8). Catalysed by phosphomannomutase / phosphoglucomutase: KOL96_11240.
* D-Fructose => D-Fructose 6-phosphate. ATP + D-Fructose <=> ADP + D-Fructose 6-phosphate (R00760, EC 2.7.1.4). Catalysed by fructokinase: KOL96_02320.
* D-Fructose 6-phosphate => D-Fructose 1,6-bisphosphate. ATP + D-Fructose 6-phosphate <=> ADP + D-Fructose 1,6-bisphosphate (R00756, EC 2.7.1.11). Catalysed by 6-phosphofructokinase 2: KOL96_00455.
* D-Fructose 1,6-bisphosphate => D-Fructose 6-phosphate. D-Fructose 1,6-bisphosphate + H2O <=> D-Fructose 6-phosphate + Orthophosphate (R00762, EC 3.1.3.11). Catalysed by fructose-1,6-bisphosphatase I: KOL96_17600.
* D-Fructose 1,6-bisphosphate <=> D-Glyceraldehyde 3-phosphate. D-Fructose 1,6-bisphosphate <=> Glycerone phosphate + D-Glyceraldehyde 3-phosphate (R01068, EC 4.1.2.13). Catalysed by fructose-bisphosphate aldolase, class II: fba (KOL96_10540).
* D-Glyceraldehyde 3-phosphate <=> Glycerone phosphate (R01015, EC 5.3.1.1). Catalysed by triosephosphate isomerase (TIM): tpiA (KOL96_17370).
* D-Fructose 1-phosphate <=> Glycerone phosphate + D-Glyceraldehyde (R02568, EC 4.1.2.13). Catalysed by fructose-bisphosphate aldolase, class II: fba.
* D-Fructose 1-phosphate => D-Fructose 1,6-bisphosphate. ATP + D-Fructose 1-phosphate <=> ADP + D-Fructose 1,6-bisphosphate (R13203, EC 2.7.1.56). Catalysed by 1-phosphofructokinase: pfkB (KOL96_21140).
* D-Fructose => D-Fructose 1-phosphate. Protein N(pi)-phospho-L-histidine + D-Fructose <=> Protein histidine + D-Fructose 1-phosphate (R03232, EC 2.7.1.202). Catalysed by fructose PTS system EIIBC or EIIC component: KOL96_21145.
* D-Mannose => D-Mannose 6-phosphate. Protein N(pi)-phospho-L-histidine + D-Mannose <=> Protein histidine + D-Mannose 6-phosphate (R02630, EC 2.7.1.191). Catalysed by mannose PTS system EIIA component: KOL96_09175.
* (Alginate)n <=> Oligouronide with 4-deoxy-alpha-L-erythro-hex-4-enopyranuronosyl group (R03706, EC 4.2.2.3). Catalysed by poly(beta-D-mannuronate) lyase: KOL96_23470.
* 2,4-Diketo-3-deoxy-L-fuconate => (S)-Lactate. 2,4-Diketo-3-deoxy-L-fuconate + H2O <=> (S)-Lactate + Pyruvate (R10691, EC 3.7.1.26). Catalysed by 2,4-didehydro-3-deoxy-L-rhamnonate hydrolase: KOL96_02960, KOL96_14825.
* L-Fucono-1,5-lactone => L-Fuconate. L-Fucono-1,5-lactone + H2O <=> L-Fuconate (R10689, EC 3.1.1.120). Catalysed by L-fucono-1,5-lactonase: KOL96_14835.
* L-Fuconate => 2-Dehydro-3-deoxy-L-fuconate. L-Fuconate <=> 2-Dehydro-3-deoxy-L-fuconate + H2O (R03688, EC 4.2.1.68). Catalysed by L-fuconate dehydratase: KOL96_14830.
* 2-Dehydro-3-deoxy-L-fuconate => 2,4-Diketo-3-deoxy-L-fuconate. 2-Dehydro-3-deoxy-L-fuconate + NAD+ <=> 2,4-Diketo-3-deoxy-L-fuconate + NADH + H+ (R10690, EC 1.1.1.434). Catalysed by 2-dehydro-3-deoxy-L-fuconate 4-dehydrogenase: KOL96_07400, KOL96_14820.
* beta-L-Fucopyranose => L-Fucono-1,5-lactone. beta-L-Fucopyranose + NADP+ <=> L-Fucono-1,5-lactone + NADPH + H+ (R13105, EC 1.1.1.435). Catalysed by L-fucose dehydrogenase: KOL96_14840.
* Mannitol <=> D-Fructose. Mannitol + NAD+ <=> D-Fructose + NADH + H+ (R00868, EC 1.1.1.11). Catalysed by D-arabinitol 4-dehydrogenase: KOL96_02310.
